Malonyl-CoA biosynthesis in Trypanosoma theileri

Class: Lipid metabolism. Proteins placed by automatic annotation (unreviewed entries).

Sub-pathway: malonyl-CoA from acetyl-CoA
Step 1 of 1: biotin carboxylase (EC 6.3.4.14); acetyl-CoA carboxylase (EC 6.4.1.2). Genes: TM35_000441330 (A0A1X0NIK5)
  N(6)-biotinyl-L-lysyl-[protein] + hydrogencarbonate + ATP = N(6)-carboxybiotinyl-L-lysyl-[protein] + ADP + phosphate + H(+) [RHEA:13501]
  hydrogencarbonate + acetyl-CoA + ATP = malonyl-CoA + ADP + phosphate + H(+) [RHEA:11308]
